A KEGG organism pathway
Organism: Macrococcoides caseolyticum (Prokaryotes > Bacteria > Bacilli > Macrococcoides)
Derived from the reference map by orthology, which does not show that the pathway is active here.

[Reactions]
  D-Fructose => D-Fructose 6-phosphate. ATP + D-Fructose <=> ADP + D-Fructose 6-phosphate (R00760, EC 2.7.1.4). Catalysed by fructokinase: MCCL_0374.
  D-Fructose 6-phosphate => D-Fructose 1,6-bisphosphate. ATP + D-Fructose 6-phosphate <=> ADP + D-Fructose 1,6-bisphosphate (R00756, EC 2.7.1.11). Catalysed by 6-phosphofructokinase 1: pfk (MCCL_1365).
  D-Fructose 1,6-bisphosphate => D-Fructose 6-phosphate. D-Fructose 1,6-bisphosphate + H2O <=> D-Fructose 6-phosphate + Orthophosphate (R00762, EC 3.1.3.11). Catalysed by fructose-1,6-bisphosphatase II: fbp (MCCL_1776).
  D-Fructose 1,6-bisphosphate <=> D-Glyceraldehyde 3-phosphate. D-Fructose 1,6-bisphosphate <=> Glycerone phosphate + D-Glyceraldehyde 3-phosphate (R01068, EC 4.1.2.13). Catalysed by fructose-bisphosphate aldolase, class II: fbaA (MCCL_1779).
  D-Glyceraldehyde 3-phosphate <=> Glycerone phosphate (R01015, EC 5.3.1.1). Catalysed by triosephosphate isomerase (TIM): tpi (MCCL_0523).
  D-Fructose 1-phosphate <=> Glycerone phosphate + D-Glyceraldehyde (R02568, EC 4.1.2.13). Catalysed by fructose-bisphosphate aldolase, class II: fbaA.
  D-Fructose 1-phosphate => D-Fructose 1,6-bisphosphate. ATP + D-Fructose 1-phosphate <=> ADP + D-Fructose 1,6-bisphosphate (R13203, EC 2.7.1.56). Catalysed by 1-phosphofructokinase: fruA (MCCL_0453).
  D-Fructose => D-Fructose 1-phosphate. Protein N(pi)-phospho-L-histidine + D-Fructose <=> Protein histidine + D-Fructose 1-phosphate (R03232, EC 2.7.1.202). Catalysed by fructose PTS system EIIBC or EIIC component: fruB (MCCL_0454).
  D-Allose 6-phosphate <=> D-Allulose 6-phosphate (R09030, EC 5.3.1.6). Catalysed by ribose 5-phosphate isomerase B: MCCL_1768.

Name of this pathway: Fructose and mannose metabolism - Macrococcoides caseolyticum
KEGG pathway mcl00051
Class: Metabolism > Carbohydrate metabolism
